Protein modification > phosphorylation > CMGC protein kinase superfamily > protein kinase (MAPK)
Carpinus fangiana, MapMan bin assignment (PLAZA 5.0)

Identifier: 18.4.3.6
Parent bin: Protein modification > phosphorylation > CMGC protein kinase superfamily

Genes assigned to this bin (10):
Cfa013871, Cfa011385, Cfa012187, Cfa003888, Cfa006906, Cfa011397, Cfa015564, Cfa019682, Cfa024926, Cfa021250
